Biotin metabolism in Listeria ivanovii (strain ATCC BAA-678 / PAM 55)
Subsystem of Path2Models BMID000000140283, a genome-scale metabolic model of Listeria ivanovii (strain ATCC BAA-678 / PAM 55). It holds 10 reactions and 7 genes.
The model assigns no subsystems; reactions are grouped by the KEGG pathway of their KEGG reaction, so a group may be only a fragment of its pathway. Arrows are two-way because the pipeline did not curate directions.

reaction | equation | compartment | EC | gene rule | PMID
MNXR48741_i: Biotinyl-5'-AMP:apo-[carboxylase] ligase (AMP-forming) | H(+) + AMP + Holo-[carboxylase] <=> biotinyl-5'-AMP + Apo-[carboxylase] | intracellular | 6.3.4.10, 6.3.4.11, 6.3.4.15, 6.3.4.9 | LIV_1884 | -
MNXR934_i: biotin:CoA ligase (AMP-forming) | H(+) + ATP + biotin <=> diphosphate(3-) + biotinyl-5'-AMP | intracellular | 6.2.1.11, 6.3.4.10, 6.3.4.11, 6.3.4.15, 6.3.4.9 | LIV_1884 | -
MNXR61368_i: 3-hydroxyglutaryl-[acp]-methyl-ester:NADP+ oxidoreductase | H(+) + NADPH + 3-Ketoglutaryl-[acp] methyl ester <=> NADP(+) + 3-Hydroxyglutaryl-[acp] methyl ester | intracellular | 1.1.1.100 | LIV_0350 or LIV_1345 or LIV_1783 | -
MNXR61369_i: 3-hydroxyglutaryl-[acp]-methyl-ester hydro-lyase | H2O + Enoylglutaryl-[acp] methyl ester <=> 3-Hydroxyglutaryl-[acp] methyl ester | intracellular | 4.2.1.59 | LIV_2434 | -
MNXR61370_i: glutaryl-[acp]-methyl-ester:NADP+ oxidoreductase | H(+) + NADPH + Enoylglutaryl-[acp] methyl ester <=> NADP(+) + Glutaryl-[acp] methyl ester | intracellular | 1.3.1.10 | LIV_0917 | -
MNXR61371_i: glutaryl-[acp]-methyl-ester:malonyl-[acyl-carrier protein] C-acyltransferase (decarboxylating) | CO(2) + holo-[acyl-carrier protein] + 3-Ketopimeloyl-[acp] methyl ester <=> carboxyacetyl-[acyl-carrier protein] + Glutaryl-[acp] methyl ester | intracellular | 2.3.1.179, 2.3.1.41 | LIV_2188 | -
MNXR61367_i: malonyl-[acyl-carrier protein]-methyl-ester:malonyl-[acyl-carrier protein] C-acyltransferase | CO(2) + holo-[acyl-carrier protein] + 3-Ketoglutaryl-[acp] methyl ester <=> carboxyacetyl-[acyl-carrier protein] + Malonyl-[acp] methyl ester | intracellular | 2.3.1.179, 2.3.1.41 | LIV_2188 | -
MNXR61372_i: 3-hydroxypimeloyl-[acp]-methyl-ester:NADP+ oxidoreductase | H(+) + NADPH + 3-Ketopimeloyl-[acp] methyl ester <=> NADP(+) + 3-Hydroxypimeloyl-[acp] methyl ester | intracellular | 1.1.1.100 | LIV_0350 or LIV_1345 or LIV_1783 | -
MNXR61373_i: 3-hydroxypimeloyl-[acp]-methyl-ester hydro-lyase | H2O + Enoylpimeloyl-[acp] methyl ester <=> 3-Hydroxypimeloyl-[acp] methyl ester | intracellular | 4.2.1.59 | LIV_2434 | -
MNXR61374_i: pimelyl-[acyl-carrier protein]-methyl-ester:NADP+ oxidoreductase | H(+) + NADPH + Enoylpimeloyl-[acp] methyl ester <=> Pimelyl-[acyl-carrier protein] methyl ester + NADP(+) | intracellular | 1.3.1.10 | LIV_0917 | -

Genes: LIV_1884, LIV_0350, LIV_1345, LIV_1783, LIV_2434, LIV_0917, LIV_2188